Organism: Micromonospora carbonacea. Proteins placed by automatic annotation (unreviewed entries).

Sub-pathway: D-alanine from L-alanine
Step 1 of 1: alanine racemase (EC 5.1.1.1). Genes: GA0070563_101534 (A0A1C4UIH1)
  L-alanine = D-alanine [RHEA:20249]

Pathway: D-alanine biosynthesis (amino-acid biosynthesis) in Micromonospora carbonacea.
